UDP-alpha-D-xylose biosynthesis in Georhizobium profundi

Class: Nucleotide-sugar biosynthesis. Proteins placed by automatic annotation (unreviewed entries).

Other members. Genes: D5400_17595 (A0A3Q8XS74)
